Roseitalea-porphyridii (paromita98/RECONSTRUCTION-OF-GENOME-SCALE-METABOLIC-MODEL): L-serine biosynthesis I
Organism: Roseitalea porphyridii
5 reactions and 1 gene.

1. O-phospho-L-serine phosphohydrolase (rxn00420_c0), EC 3.1.3.3
   H2O + phosphoserine => Phosphate + L-Serine  (cytosol)
   KEGG R00582; MetaNetX MNXR103260

2. 3-Phospho-D-glycerate:NAD+ 2-oxidoreductase (rxn01101_c0), EC 1.1.1.95
   3-Phosphoglycerate + NAD <=> H+ + NADH + 3-Phosphonooxypyruvate  (cytosol)
   Genes: NZ_CP036532_1_2932592_2931030
   KEGG R01513; MetaNetX MNXR102527

3. 3-Phosphoserine:2-oxoglutarate aminotransferase (rxn02914_c0), EC 2.6.1.52
   2-Oxoglutarate + phosphoserine <=> L-Glutamate + 3-Phosphonooxypyruvate  (cytosol)
   KEGG R04173; MetaNetX MNXR103225

4. O-Phospho-4-hydroxy-L-threonine:2-oxoglutarate aminotransferase (rxn03445_c0), EC 2.6.1.52
   2-Oxoglutarate + 4-(Phosphonooxy)-threonine <=> L-Glutamate + 2-Oxo-3-hydroxy-4-phosphobutanoate  (cytosol)
   KEGG R05085; MetaNetX MNXR102169

5. D-O-Phosphoserine phosphohydrolase (rxn02046_c0), EC 3.1.3.3
   H2O + D-O-Phosphoserine => Phosphate + D-Serine  (cytosol)
   KEGG R02853; MetaNetX MNXR103265